Organism: Oryza nivara

Inferred computationally, by protein orthology, from the curated rice pathway; names of forms and residue numbers follow that pathway's proteins.

Steps in order:

1. Arginine decarboxylase
L-Arg -> CO2 + AGM
Takes place in: cytosol
Catalysed by: arginine decarboxylase, arginine decarboxylase activity (EC 4.1.1.19)
Where:
  L-Arg = L-argininium(1+)
  AGM = agmatinium(2+)
  arginine decarboxylase = any of ONIVA06G02270, ONIVA04G00330
Next: step 2

2. Agmatine deiminase
AGM + H2O -> NH3 + N-Carbamoylputrescine
Takes place in: cytosol
Catalysed by: ONIVA04G13560, agmatine deiminase activity (EC 3.5.3.12)
Next: step 3

3. N-carbamoylputrescine amidase
N-Carbamoylputrescine + H2O -> Putrescine + CO2 + NH3
Takes place in: cytosol
Catalysed by: ONIVA02G21300, N-carbamoylputrescine amidase activity (EC 3.5.1.53)
Where:
  Putrescine = 1,4-butanediammonium
Leads on, in another pathway, to: Spermidine synthase

Members (4): ONIVA02G21300, ONIVA04G00330, ONIVA04G13560, ONIVA06G02270

Name of the pathway: Putrescine biosynthesis II
Plant Reactome R-ONI-1119304; GO: obsolete putrescine biosynthetic process from arginine (GO:0033388)

Parent pathway: Amine and polyamine biosynthesis